RNA processing > tRNA modification > tRNA thiolation > CTU1-CTU2 tRNA thiouridylase complex > component *(CTU2)
Solanum tuberosum, MapMan bin assignment (Mercator4 v7, UniTato)

Identifier: 15.5.3.1.2
Parent bin: RNA processing > tRNA modification > tRNA thiolation > CTU1-CTU2 tRNA thiouridylase complex

Genes assigned to this bin (1):
- Soltu.DM.10G027220
